# Methane metabolism - Salinisphaera sp. LB1
KEGG pathway saln00680
Organism: Salinisphaera sp. LB1 (Prokaryotes > Bacteria > other Gammaproteobacteria > Salinisphaera)
Derived from the reference map by orthology, which does not show that the pathway is active here.
Class: Metabolism > Energy metabolism

[Formaldehyde assimilation, serine pathway (module M00346, partly present)]
Step 1: Glycine => L-Serine. 5,10-Methylenetetrahydrofolate + Glycine + H2O <=> Tetrahydrofolate + L-Serine (R00945, EC 2.1.2.1). Catalysed by glycine hydroxymethyltransferase: SALB1_3703, SALB1_0918.
Step 2: L-Serine => Hydroxypyruvate. Reaction R00588. No gene is listed for this step.
Step 3: Hydroxypyruvate => D-Glycerate. D-Glycerate + NAD+ <=> Hydroxypyruvate + NADH + H+ (R01388, EC 1.1.1.29). Catalysed by glycerate dehydrogenase: SALB1_0389.
Step 4: D-Glycerate => 2-Phospho-D-glycerate. Reaction R08572. No gene is listed for this step.
Step 5: 2-Phospho-D-glycerate <=> Phosphoenolpyruvate. 2-Phospho-D-glycerate <=> Phosphoenolpyruvate + H2O (R00658, EC 4.2.1.11). Catalysed by enolase 1/2/3: SALB1_2860.
Step 6: Phosphoenolpyruvate => Oxaloacetate. Orthophosphate + Oxaloacetate <=> H2O + Phosphoenolpyruvate + CO2 (R00345, EC 4.1.1.31). Catalysed by phosphoenolpyruvate carboxylase: SALB1_3569.
Step 7: Oxaloacetate => (S)-Malate. (S)-Malate + NAD+ <=> Oxaloacetate + NADH + H+ (R00342, EC 1.1.1.37). Catalysed by malate dehydrogenase: SALB1_0485.
Step 8: (S)-Malate => L-Malyl-CoA. Reaction R01256. No gene is listed for this step.
Step 9: L-Malyl-CoA => Glyoxylate. Reaction R00473. No gene is listed for this step.
Step 10: Glyoxylate => Glycine. Reaction R00588. No gene is listed for this step.

[Serine biosynthesis, glycerate-3P => serine (module M00020, partly present)]
Step 1: 3-Phospho-D-glycerate => 3-Phosphonooxypyruvate. 3-Phospho-D-glycerate + NAD+ <=> 3-Phosphonooxypyruvate + NADH + H+ (R01513, EC 1.1.1.95). Catalysed by D-3-phosphoglycerate dehydrogenase / 2-oxoglutarate reductase: SALB1_3368.
Step 2: 3-Phosphonooxypyruvate => O-Phospho-L-serine. O-Phospho-L-serine + 2-Oxoglutarate <=> 3-Phosphonooxypyruvate + L-Glutamate (R04173, EC 2.6.1.52). Catalysed by phosphoserine aminotransferase: SALB1_3369, SALB1_1762.
Step 3: O-Phospho-L-serine => L-Serine. Reaction R00582. No gene is listed for this step.

[Further reactions]
Acetate <=> Acetyl phosphate. ATP + Acetate <=> ADP + Acetyl phosphate (R00315, EC 2.7.2.1). Catalysed by acetate kinase: SALB1_2985.
Acetyl phosphate <=> Acetyl-CoA. Acetyl-CoA + Orthophosphate <=> CoA + Acetyl phosphate (R00230, EC 2.3.1.8). Catalysed by phosphate acetyltransferase: SALB1_2945.
Acetate <=> Acetyl-CoA. ATP + Acetate + CoA <=> AMP + Diphosphate + Acetyl-CoA (R00235, EC 6.2.1.1). Catalysed by acetyl-CoA synthetase: SALB1_0881.
(2R)-3-Sulfolactate => 3-Sulfopyruvate. (2R)-3-Sulfolactate + NAD+ <=> 3-Sulfopyruvate + NADH + H+ (R07136, EC 1.1.1.37). Catalysed by malate dehydrogenase: SALB1_0485.
Glycerone phosphate <=> D-Fructose 1,6-bisphosphate. D-Fructose 1,6-bisphosphate <=> Glycerone phosphate + D-Glyceraldehyde 3-phosphate (R01068, EC 4.1.2.13). Catalysed by fructose-bisphosphate aldolase, class I: SALB1_2827.
D-Fructose 6-phosphate => D-Fructose 1,6-bisphosphate. ATP + D-Fructose 6-phosphate <=> ADP + D-Fructose 1,6-bisphosphate (R00756, EC 2.7.1.11). Catalysed by ATP-dependent phosphofructokinase / diphosphate-dependent phosphofructokinase: SALB1_2279.
L-Serine => 5,10-Methylenetetrahydromethanopterin. L-Serine + 5,6,7,8-Tetrahydromethanopterin <=> 5,10-Methylenetetrahydromethanopterin + Glycine + H2O (R09099, EC 2.1.2.1). Catalysed by glycine hydroxymethyltransferase: SALB1_3703, SALB1_0918.
2-Phospho-D-glycerate <=> 3-Phospho-D-glycerate (R01518, EC 5.4.2.11). Catalysed by 2,3-bisphosphoglycerate-dependent phosphoglycerate mutase: SALB1_1527.
Formate => CO2. Formate + NAD+ <=> H+ + CO2 + NADH (R00519, EC 1.17.1.9). Catalysed by formate dehydrogenase major subunit: SALB1_1719, SALB1_1724; formate dehydrogenase iron-sulfur subunit: SALB1_1718; formate dehydrogenase subunit delta: SALB1_1720; formate dehydrogenase subunit gamma: SALB1_1717.
Pyruvate => Phosphoenolpyruvate. ATP + Pyruvate + H2O <=> AMP + Phosphoenolpyruvate + Orthophosphate (R00199, EC 2.7.9.2). Catalysed by pyruvate, water dikinase: SALB1_3440.
Formaldehyde => Formate. Formaldehyde + NAD+ + H2O <=> Formate + NADH + H+ (R00604, EC 1.2.1.46). Catalysed by glutathione-independent formaldehyde dehydrogenase: SALB1_0920.
Formaldehyde <=> S-(Hydroxymethyl)glutathione. Glutathione + Formaldehyde <=> S-(Hydroxymethyl)glutathione (R06982, EC 4.4.1.22). Catalysed by S-(hydroxymethyl)glutathione synthase: SALB1_1489.
S-(Hydroxymethyl)glutathione => S-Formylglutathione. S-(Hydroxymethyl)glutathione + NAD+ <=> S-Formylglutathione + NADH + H+ (R06983, EC 1.1.1.284). Catalysed by S-(hydroxymethyl)glutathione dehydrogenase / alcohol dehydrogenase: SALB1_1388.
S-Formylglutathione => Formate. S-Formylglutathione + H2O <=> Formate + Glutathione (R00527, EC 3.1.2.12). Catalysed by S-formylglutathione hydrolase: SALB1_1389.
